MapMan bin: Multi-process regulation > TOR (Target Of Rapamycin) signalling > TOR kinase substrates
Species: Cenchrus purpureus
Database: MapMan bin assignment (PLAZA 5.0)
Identifier: 27.10.2
Parent bin: Multi-process regulation > TOR (Target Of Rapamycin) signalling
Child terms with annotated genes: Multi-process regulation > TOR (Target Of Rapamycin) signalling > TOR kinase substrates > TOR-dependent ribosomal protein S6 kinase (S6K) (3); Multi-process regulation > TOR (Target Of Rapamycin) signalling > TOR kinase substrates > S6K-dependent protein translation regulator (MRF) (10)

Multi-process regulation > TOR (Target Of Rapamycin) signalling > TOR kinase substrates > TOR-dependent ribosomal protein S6 kinase (S6K) (3):
- GWHGAORA027419
- GWHGAORA049974
- GWHGAORA005912

Multi-process regulation > TOR (Target Of Rapamycin) signalling > TOR kinase substrates > S6K-dependent protein translation regulator (MRF) (10):
GWHGAORA013403, GWHGAORA013431, GWHGAORA022527, GWHGAORA022547, GWHGAORA026769, GWHGAORA035644, GWHGAORA055096, GWHGAORA055106, GWHGAORA062093, GWHGAORA062099
